Glycogen biosynthesis in Amycolatopsis australiensis

Class: Glycan biosynthesis. Proteins placed by automatic annotation (unreviewed entries).

Member: glucose-1-phosphate adenylyltransferase (EC 2.7.7.27). Genes: glgC (SAMN04489730_5686, A0A1K1SH06)
  alpha-D-glucose 1-phosphate + ATP + H(+) = ADP-alpha-D-glucose + diphosphate [RHEA:12120]
Member: maltokinase (EC 2.7.1.175). Genes: SAMN04489730_7233 (A0A1K1SYP2)
  D-maltose + ATP = alpha-maltose 1-phosphate + ADP + H(+) [RHEA:31915]
Other members. Genes: glgB (SAMN04489730_7232, A0A1K1SYM4)
